Paraburkholderia_fungorum_MAG_04__testmultiplegenomes_RAST_fbamodel_SEED_model (TheMEMOLab/SalmonMicrobialGenomeAtlas_SMGA): adenosylcobalamin biosynthesis II (aerobic)
Organism: Paraburkholderia fungorum
3 reactions and 2 genes.
The model file names no subsystems; reactions are grouped by the subsystem or pathway that their identifiers have in BiGG, VMH, KEGG or MetaCyc, so a group may be only a fragment of its pathway.

reaction | equation | compartment | EC | gene rule | PMID
S-adenosyl-L-methionine:uroporphyrinogen-III C-methyltransferase | S-Adenosyl-L-methionine + UroporphyrinogenIII <=> S-Adenosyl-homocysteine + H+ + Precorrin 1 | cytosol_0 | 2.1.1.107 | Paraburkholderia_fungorum_MAG_04__testmultiplegenomes.RAST.CDS.7975 | -
S-adenosyl-L-methionine:precorrin-1 C-methyltransferase | S-Adenosyl-L-methionine + Precorrin 1 <=> S-Adenosyl-homocysteine + Precorrin 2 | cytosol_0 | 2.1.1.107 | Paraburkholderia_fungorum_MAG_04__testmultiplegenomes.RAST.CDS.7975 | -
rxn41287_c0 | O2 + FMNH2 <=> H+ + D-Erythrose4-phosphate + Dimethylbenzimidazole + dialurate | cytosol_0 | 1.13.11.79 | Paraburkholderia_fungorum_MAG_04__testmultiplegenomes.RAST.CDS.3394 or Paraburkholderia_fungorum_MAG_04__testmultiplegenomes.RAST.CDS.3394 | -

Genes: Paraburkholderia_fungorum_MAG_04__testmultiplegenomes.RAST.CDS.7975, Paraburkholderia_fungorum_MAG_04__testmultiplegenomes.RAST.CDS.3394